Arginine and proline metabolism in unclassified Saccharopolyspora (metagenomic species pangenome msp_1818)
Subsystem of Gut microbiome atlas model msp_1818, a genome-scale metabolic model of unclassified Saccharopolyspora (metagenomic species pangenome msp_1818). It holds 39 reactions.
The model file names no subsystems; reactions are grouped by the subsystem or pathway that their identifiers have in BiGG, VMH, KEGG or MetaCyc, so a group may be only a fragment of its pathway.

- H2O + L-Arginine → NH3 + Citrulline in the cytosol. L-Arginine iminohydrolase (EC 3.5.3.6), no gene assigned.
- H2O + N-Acetylornithine → Acetate + Ornithine in the cytosol. N2-Acetyl-L-ornithine amidohydrolase (EC 3.5.1.14, 3.5.1.16), no gene assigned.
- 2-Oxoglutarate + Ornithine ⇌ L-Glutamate + L-Glutamate5-semialdehyde in the cytosol. L-Ornithine:2-oxo-acid aminotransferase (EC 2.6.1.13), no gene assigned.
- Acetyl-CoA + L-Glutamate → CoA + H+ + N-Acetyl-L-glutamate in the cytosol. Acetyl-CoA:L-glutamate N-acetyltransferase (EC 2.3.1.1), no gene assigned.
- L-Glutamate + N-Acetylornithine ⇌ Ornithine + N-Acetyl-L-glutamate in the cytosol. N2-Acetyl-L-ornithine:L-glutamate N-acetyltransferase (EC 2.3.1.35), no gene assigned.
- Ornithine + H+ → CO2 + Putrescine in the cytosol. L-Ornithine carboxy-lyase (EC 4.1.1.17), no gene assigned.
- H2O + O2 + Putrescine → NH3 + H2O2 + 4-Aminobutanal in the cytosol. Putrescine:oxygen oxidoreductase (deaminating) (EC 1.4.3.6, 1.4.3.10, 1.4.3.22), no gene assigned.
- H2O + NADP + 4-Aminobutanal → NADPH + 2 H+ + GABA in the cytosol. 4-Aminobutyraldehyde:NAD+ oxidoreductase (EC 1.2.1.3), no gene assigned.
- H2O + Homocarnosine ⇌ L-Histidine + GABA in the cytosol. alpha-Aminobutyryl histidine hydrolase (EC 3.4.13.3), no gene assigned.
- H2O + NAD + 4-Aminobutanal → NADH + 2 H+ + GABA in the cytosol. 4-aminobutanal:NAD+ 1-oxidoreductase (EC 1.2.1.19, 1.2.1.3), no gene assigned.
- Pyruvate + Putrescine ⇌ L-Alanine + 4-Aminobutanal in the cytosol. putrescine:pyruvate aminotransferase (EC 2.6.1.-), no gene assigned.
- Pyruvate + L-Arginine ⇌ L-Alanine + 2-Oxo-5-guanidinopentanoate in the cytosol. L-arginine:pyruvate aminotransferase (EC 2.6.1.84), no gene assigned.
- Acetyl-CoA + Putrescine → CoA + H+ + N-Acetylputrescine in the cytosol. Acetyl-CoA:alkane-alpha,omega-diamine N-acetyltransferase (EC 2.3.1.57), no gene assigned.
- H2O + O2 + N-Acetylputrescine → NH3 + H2O2 + N4-Acetylaminobutanal in the cytosol. N-Acetylputrescine:oxygen (EC 1.4.3.4), no gene assigned.
- H2O + NAD + N4-Acetylaminobutanal → NADH + 2 H+ + 4-Acetamidobutanoate in the cytosol. N4-Acetylaminobutanal:NAD+ oxidoreductase (EC 1.2.1.3), no gene assigned.
- Ornithine → NH3 + H+ + L-Proline in the cytosol. L-Ornithine ammonia-lyase(cyclizing) (EC 4.3.1.12), no gene assigned.
- NAD + L-Proline ⇌ NADH + H+ + 1-Pyrroline-5-carboxylate in the cytosol. L-Proline:NAD+ 5-oxidoreductase (EC 1.5.1.2), no gene assigned.
- NADP + L-Proline ⇌ NADPH + H+ + 1-Pyrroline-5-carboxylate in the cytosol. L-Proline:NADP+ 5-oxidoreductase (EC 1.5.1.2), no gene assigned.
- Ornithine + Carbamoylphosphate → Phosphate + 2 H+ + Citrulline in the cytosol. Carbamoyl-phosphate:L-ornithine carbamoyltransferase (EC 2.1.3.3), no gene assigned.
- ATP + H+ + N-Acetyl-L-glutamate ⇌ ADP + n-acetylglutamyl-phosphate in the cytosol. ATP:N-acetyl-L-glutamate 5-phosphotransferase (EC 2.7.2.8), no gene assigned.
- 2-Oxoglutarate + N-Acetylornithine ⇌ L-Glutamate + 2-Acetamido-5-oxopentanoate in the cytosol. N2-Acetyl-L-ornithine:2-oxoglutarate aminotransferase (EC 2.6.1.11), no gene assigned.
- H2O + NAD + L-Glutamate5-semialdehyde → NADH + L-Glutamate + 2 H+ in the cytosol. L-Glutamate 5-semialdehyde:NAD+ oxidoreductase (EC 1.5.1.12), no gene assigned.
- NADP + Phosphate + L-Glutamate5-semialdehyde ⇌ NADPH + L-Glutamyl 5-phosphate in the cytosol. L-Glutamate-5-semialdehyde:NADP+ 5-oxidoreductase (phosphorylationg) (EC 1.2.1.41), no gene assigned.
- H2O + Agmatine → Urea + Putrescine in the cytosol. Agmatine amidinohydrolase (EC 3.5.3.11), no gene assigned.
- ATP + Urea + H2CO3 → ADP + Phosphate + H+ + Allophanate in the cytosol. Urea:carbon-dioxide ligase (ADP-forming) (EC 6.3.4.6), no gene assigned.
- H2O + 3 H+ + Allophanate → 2 CO2 + 2 NH3 in the cytosol. Urea-1-carboxylate amidohydrolase (EC 3.5.1.54), no gene assigned.
- H2O + Agmatine → NH3 + N-Carbamoylputrescine in the cytosol. Agmatine iminohydrolase (EC 3.5.3.12), no gene assigned.
- H2O + 2 H+ + N-Carbamoylputrescine → CO2 + NH3 + Putrescine in the cytosol. N-Carbamoylputrescine amidohydrolase (EC 3.5.1.53), no gene assigned.
- H2O + Creatinine → Creatine in the cytosol. Creatinine amidohydrolase (EC 3.5.2.10), no gene assigned.
- H2O + O2 + Spermidine → H2O2 + 4-Aminobutanal + 1,3-Propanediamine in the cytosol. Spermidine:(acceptor) oxidoreductase (EC 1.5.99.6), no gene assigned.
- H2O + H+ + Creatinine → NH3 + N-Methylhydantoin in the cytosol. Creatinine iminohydrolase (EC 3.5.4.21), no gene assigned.
- 2 H2O + ATP + N-Methylhydantoin → ADP + Phosphate + 2 H+ + N-Carbamoylsarcosine in the cytosol. N-Methylimidazolidine-2,4-dione amidohydrolase (ATP-hydrolysing) (EC 3.5.2.14), no gene assigned.
- H2O + 4-Guanidinobutanamide → NH3 + 4-Guanidinobutanoate in the cytosol. 4-Guanidinobutanamide amidohydrolase (EC 3.5.1.4), no gene assigned.
- NAD + trans-4-Hydroxy-L-proline ⇌ NADH + H+ + 3-Hydroxy-L-1-pyrroline-5-carboxylate in the cytosol. trans-4-Hydroxy-L-proline:NAD+ 5-oxidoreductase (EC 1.5.1.2, 1.5.1.12), no gene assigned.
- NADP + trans-4-Hydroxy-L-proline ⇌ NADPH + H+ + 3-Hydroxy-L-1-pyrroline-5-carboxylate in the cytosol. trans-4-Hydroxy-L-proline:NADP+ 5-oxidoreductase (EC 1.5.1.2, 1.5.1.12), no gene assigned.
- H2O + NAD + L-4-Hydroxyglutamatesemialdehyde → NADH + 2 H+ + 4-Hydroxy-L-glutamate in the cytosol. L-erythro-4-Hydroxyglutamate:NAD+ oxidoreductase (EC 1.5.1.12, 1.5.99.8), no gene assigned.
- NADH + H+ + 4-Hydroxy-L-glutamate → 2 H2O + NAD + 3-Hydroxy-L-1-pyrroline-5-carboxylate in the cytosol. L-1-Pyrroline-3-hydroxy-5-carboxylate:NAD+ oxidoreductase (EC 1.5.1.12), no gene assigned.
- NADPH + H+ + 4-Hydroxy-L-glutamate → 2 H2O + NADP + 3-Hydroxy-L-1-pyrroline-5-carboxylate in the cytosol. L-1-Pyrroline-3-hydroxy-5-carboxylate:NADP+ oxidoreductase (EC 1.5.1.12), no gene assigned.
- H2O + O2 + gamma-L-Glutamylputrescine → NH3 + H2O2 + gamma-glutamyl-gamma-butyraldehyde in the cytosol. rxn05124 (EC 1.4.3.-), no gene assigned.